Peptidoglycan biosynthesis in Bulleidia extructa W1219

Class: Cell wall biogenesis. Proteins placed by automatic annotation (unreviewed entries).

Member: D-alanine--D-alanine ligase (EC 6.3.2.4). Genes: ddl (HMPREF9013_0162, D2MND8)
  2 D-alanine + ATP = D-alanyl-D-alanine + ADP + phosphate + H(+) [RHEA:11224]
Member: UDP-N-acetylmuramate dehydrogenase (EC 1.3.1.98). Genes: murB (HMPREF9013_0419, D2MQ71)
  UDP-N-acetyl-alpha-D-muramate + NADP(+) = UDP-N-acetyl-3-O-(1-carboxyvinyl)-alpha-D-glucosamine + NADPH + H(+) [RHEA:12248]
Member: UDP-N-acetylmuramoyl-L-alanine--D-glutamate ligase (EC 6.3.2.9). Genes: murD (HMPREF9013_0592, D2MQN8)
  UDP-N-acetyl-alpha-D-muramoyl-L-alanine + D-glutamate + ATP = UDP-N-acetyl-alpha-D-muramoyl-L-alanyl-D-glutamate + ADP + phosphate + H(+) [RHEA:16429]
Member: UDP-N-acetylglucosamine 1-carboxyvinyltransferase (EC 2.5.1.7). Genes: murA (HMPREF9013_1447, D2MLU2)
  phosphoenolpyruvate + UDP-N-acetyl-alpha-D-glucosamine = UDP-N-acetyl-3-O-(1-carboxyvinyl)-alpha-D-glucosamine + phosphate [RHEA:18681]
Member: UDP-N-acetylmuramate--L-alanine ligase (EC 6.3.2.8). Genes: murC (HMPREF9013_0241, D2MNL6)
  UDP-N-acetyl-alpha-D-muramate + L-alanine + ATP = UDP-N-acetyl-alpha-D-muramoyl-L-alanine + ADP + phosphate + H(+) [RHEA:23372]
Member: phospho-N-acetylmuramoyl-pentapeptide-transferase (EC 2.7.8.13). Genes: mraY (HMPREF9013_0595, D2MQP1)
  UDP-N-acetyl-alpha-D-muramoyl-L-alanyl-gamma-D-glutamyl-meso-2,6-diaminopimeloyl-D-alanyl-D-alanine + di-trans,octa-cis-undecaprenyl phosphate = di-trans,octa-cis-undecaprenyl diphospho-N-acetyl-alpha-D-muramoyl-L-alanyl-D-glutamyl-meso-2,6-diaminopimeloyl-D-alanyl-D-alanine + UMP [RHEA:28386]
Member: undecaprenyldiphospho-muramoylpentapeptide beta-N-acetylglucosaminyltransferase (EC 2.4.1.227). Genes: murG (HMPREF9013_0420, D2MQ72)
  di-trans,octa-cis-undecaprenyl diphospho-N-acetyl-alpha-D-muramoyl-L-alanyl-D-glutamyl-meso-2,6-diaminopimeloyl-D-alanyl-D-alanine + UDP-N-acetyl-alpha-D-glucosamine = di-trans,octa-cis-undecaprenyl diphospho-[N-acetyl-alpha-D-glucosaminyl-(1->4)]-N-acetyl-alpha-D-muramoyl-L-alanyl-D-glutamyl-meso-2,6-diaminopimeloyl-D-alanyl-D-alanine + UDP + H(+) [RHEA:31227]
Member: lipid II isoglutaminyl synthase (glutamine-hydrolyzing) (EC 6.3.5.13); glutaminase (EC 3.5.1.2). Genes: gatD (HMPREF9013_0559, D2MQK6)
  beta-D-GlcNAc-(1->4)-Mur2Ac(oyl-L-Ala-gamma-D-Glu-L-Lys-D-Ala-D-Ala)-di-trans,octa-cis-undecaprenyl diphosphate + L-glutamine + ATP + H2O = beta-D-GlcNAc-(1->4)-Mur2Ac(oyl-L-Ala-D-isoglutaminyl-L-Lys-D-Ala-D-Ala)-di-trans,octa-cis-undecaprenyl diphosphate + L-glutamate + ADP + phosphate + H(+) [RHEA:57928]
  L-glutamine + H2O = L-glutamate + NH4(+) [RHEA:15889]
Member: lipid II isoglutaminyl synthase (glutamine-hydrolyzing) (EC 6.3.5.13). Genes: murT (HMPREF9013_0560, D2MQK7)
  beta-D-GlcNAc-(1->4)-Mur2Ac(oyl-L-Ala-gamma-D-Glu-L-Lys-D-Ala-D-Ala)-di-trans,octa-cis-undecaprenyl diphosphate + L-glutamine + ATP + H2O = beta-D-GlcNAc-(1->4)-Mur2Ac(oyl-L-Ala-D-isoglutaminyl-L-Lys-D-Ala-D-Ala)-di-trans,octa-cis-undecaprenyl diphosphate + L-glutamate + ADP + phosphate + H(+) [RHEA:57928]
  beta-D-GlcNAc-(1->4)-Mur2Ac(oyl-L-Ala-gamma-D-Glu-L-Lys-D-Ala-D-Ala)-di-trans,octa-cis-undecaprenyl diphosphate + ATP = beta-D-GlcNAc-(1->4)-Mur2Ac(oyl-L-Ala-gamma-D-O-P-Glu-L-Lys-D-Ala-D-Ala)-di-trans,octa-cis-undecaprenyl diphosphate + ADP [RHEA:59488]
  beta-D-GlcNAc-(1->4)-Mur2Ac(oyl-L-Ala-gamma-D-O-P-Glu-L-Lys-D-Ala-D-Ala)-di-trans,octa-cis-undecaprenyl diphosphate + NH4(+) = beta-D-GlcNAc-(1->4)-Mur2Ac(oyl-L-Ala-D-isoglutaminyl-L-Lys-D-Ala-D-Ala)-di-trans,octa-cis-undecaprenyl diphosphate + phosphate + H(+) [RHEA:57932]
Other members. Genes: murE (HMPREF9013_0767, D2MLZ9), murE (HMPREF9013_0524, D2MQH1)
